External stimuli response > temperature > heat response
Elaeis guineensis, MapMan bin assignment (PLAZA 5.0)

Identifier: 26.4.2
Parent bin: External stimuli response > temperature
Child terms with annotated genes: External stimuli response > temperature > heat response > transcriptional regulator (HsfA1) (5); External stimuli response > temperature > heat response > monogalactosyldiacylglycerol lipase (HIL1) (2); External stimuli response > temperature > heat response > cytosolic chaperone (Hsp101) (2); External stimuli response > temperature > heat response > organellar chaperone (Clp-p/Clp-m) (2)

External stimuli response > temperature > heat response > transcriptional regulator (HsfA1) (5):
p5.00_sc00119_p0006 p5.00_sc00002_p0074 p5.00_sc00058_p0062 p5.00_sc00001_p0668 p5.00_sc00696_p0012

External stimuli response > temperature > heat response > monogalactosyldiacylglycerol lipase (HIL1) (2):
- p5.00_sc00231_p0014
- p5.00_sc00231_p0015

External stimuli response > temperature > heat response > cytosolic chaperone (Hsp101) (2):
p5.00_sc00059_p0065, p5.00_sc00310_p0012

External stimuli response > temperature > heat response > organellar chaperone (Clp-p/Clp-m) (2):
p5.00_sc00227_p0024, p5.00_sc00130_p0043
